AGORA2 Bacillus pseudomycoides Rock1 4: Valine, leucine, and isoleucine metabolism
Organism: Bacillus pseudomycoides Rock1 4
42 reactions and 57 genes.

1. (S)-2-methylbutanoyl-CoA:enzyme N6-(dihydrolipoyl)lysine S-(2-methylbutanoyl)transferase (2MEBCOADH), EC 2.3.1.168
   2-methylbutanoyl-CoA(4-) + dihydrolipoamide <-> S-(2-Methylbutanoyl)-dihydrolipoamide + CoA  (cytosol)
   Genes: Bacillus_pseudomycoides_Rock1_4__.RAST.CDS.3542 or Bacillus_pseudomycoides_Rock1_4__.RAST.CDS.3541

2. 3-methylbutanoyl-CoA:enzyme N6-(dihydrolipoyl)lysine (3MEBCOADH), EC 2.3.1.168
   dihydrolipoamide + Isovaleryl-CoA <-> S-(2-Methylbutanoyl)-dihydrolipoamide + CoA  (cytosol)
   Genes: Bacillus_pseudomycoides_Rock1_4__.RAST.CDS.3542 or Bacillus_pseudomycoides_Rock1_4__.RAST.CDS.3541

3. LPAMMBT2, EC 1.2.4.4
   2-Methyl-1-hydroxybutyl-TPP + lipoamide <-> S-(2-Methylbutanoyl)-dihydrolipoamide + Thiamine diphosphate  (cytosol)
   Genes: (Bacillus_pseudomycoides_Rock1_4__.RAST.CDS.3544 or Bacillus_pseudomycoides_Rock1_4__.RAST.CDS.3545) and Bacillus_pseudomycoides_Rock1_4__.RAST.CDS.3543

4. Branched-chain alpha-keto acid dehydrogenase, E1 component, beta subunit (EC 1.2.4.4) (3MOBDC2)
   3-methyl-2-oxobutanoate + H+ + Thiamine diphosphate -> 2-Methyl-1-hydroxypropyl-TPP + CO2  (cytosol)
   Genes: (Bacillus_pseudomycoides_Rock1_4__.RAST.CDS.3544 or Bacillus_pseudomycoides_Rock1_4__.RAST.CDS.3545) and Bacillus_pseudomycoides_Rock1_4__.RAST.CDS.3543

5. LPAMMPT, EC 1.2.4.4
   2-Methyl-1-hydroxypropyl-TPP + lipoamide <-> S-(2-Methylpropanoyl)-dihydrolipoamide + Thiamine diphosphate  (cytosol)
   Genes: (Bacillus_pseudomycoides_Rock1_4__.RAST.CDS.3545 or Bacillus_pseudomycoides_Rock1_4__.RAST.CDS.3544) and Bacillus_pseudomycoides_Rock1_4__.RAST.CDS.3543

6. 2-methylpropanoyl-coa[c]:enzyme N6-(dihydrolipoyl)lysine (DHLCOALT), EC 2.3.1.168
   dihydrolipoamide + isobutyryl-CoA(4-) <-> S-(2-Methylpropanoyl)-dihydrolipoamide + CoA  (cytosol)
   Genes: Bacillus_pseudomycoides_Rock1_4__.RAST.CDS.3541 or Bacillus_pseudomycoides_Rock1_4__.RAST.CDS.3542

7. 3 methyl 2 oxopentanoate decarboxylase (3MOPDC2), EC 1.2.4.4
   3-methyl-2-oxopentanoate + H+ + Thiamine diphosphate -> 2-Methyl-1-hydroxybutyl-TPP + CO2  (cytosol)
   Genes: Bacillus_pseudomycoides_Rock1_4__.RAST.CDS.3543 and (Bacillus_pseudomycoides_Rock1_4__.RAST.CDS.3545 or Bacillus_pseudomycoides_Rock1_4__.RAST.CDS.3544)

8. 4-methyl-2-oxopentanoate decarboxylase (4MOPDC2), EC 1.2.4.4
   4-methyl-2-oxopentanoate + H+ + Thiamine diphosphate -> 3-Methyl-1-hydroxybutyl-TPP + CO2  (cytosol)
   Genes: (Bacillus_pseudomycoides_Rock1_4__.RAST.CDS.3544 or Bacillus_pseudomycoides_Rock1_4__.RAST.CDS.3545) and Bacillus_pseudomycoides_Rock1_4__.RAST.CDS.3543

9. LPAMMBT, EC 1.2.4.4
   3-Methyl-1-hydroxybutyl-TPP + lipoamide <-> S-(3-Methylbutanoyl)-dihydrolipoamide + Thiamine diphosphate  (cytosol)
   Genes: Bacillus_pseudomycoides_Rock1_4__.RAST.CDS.3543 and (Bacillus_pseudomycoides_Rock1_4__.RAST.CDS.3545 or Bacillus_pseudomycoides_Rock1_4__.RAST.CDS.3544)

10. (S)-2-Aceto-2-hydroxybutanoate pyruvate-lyase (carboxylating) (ACHBPL), EC 2.2.1.6
   2-Oxobutanoate + Hydroxy ethyl Thiamin diphosphate <-> (S)-2-Aceto-2-hydroxybutanoate + Thiamine diphosphate  (cytosol)
   Genes: 526998.3.3522_6.peg or 526998.3.3523_8.peg or 526998.3.5770_6.peg or 526998.3.5771_7.peg

11. (S)-2-Aceto-2-hydroxybutanoate isomerase (2AHBUTI), EC 1.1.1.86, 5.4.99.3
   (S)-2-Aceto-2-hydroxybutanoate <-> (R)-3-Hydroxy-3-methyl-2-oxopentanoate  (cytosol)
   Genes: Bacillus_pseudomycoides_Rock1_4__.RAST.CDS.1279 or Bacillus_pseudomycoides_Rock1_4__.RAST.CDS.4941

12. (R)-2,3-Dihydroxy-3-methylpentanoate:NADP+ oxidoreductase (23DHMPO), EC 1.1.1.86
   (R)-2,3-Dihydroxy-3-methylpentanoate + NADP+ <-> (R)-3-Hydroxy-3-methyl-2-oxopentanoate + H+ + NADPH  (cytosol)
   Genes: Bacillus_pseudomycoides_Rock1_4__.RAST.CDS.4941 or Bacillus_pseudomycoides_Rock1_4__.RAST.CDS.1279

13. ketol-acid reductoisomerase (2-Acetolactate) (KARA2), EC 1.1.1.86
   (S)-2-Aceto-2-hydroxybutanoate + H+ + NADPH <-> (R)-2,3-Dihydroxy-3-methylpentanoate + NADP+  (cytosol)
   Genes: 526998.3.3524.peg or 526998.3.5772.peg

14. Dihydroxy-acid dehydratase (2,3-dihydroxy-3-methylpentanoate) (DHAD2), EC 4.2.1.9
   (R)-2,3-Dihydroxy-3-methylpentanoate -> 3-methyl-2-oxopentanoate + H2O  (cytosol)
   Genes: 526998.3.3525.peg

15. Isoleucine Transaminase (ILETA), EC 2.6.1.42
   2-Oxoglutarate + L-isoleucine <-> 3-methyl-2-oxopentanoate + L-glutamate  (cytosol)
   Genes: 526998.3.3521_18.peg or 526998.3.5769_18.peg

16. Leucine Transaminase (LEUTA), EC 2.6.1.42, 2.6.1.6, 2.6.1.67
   2-Oxoglutarate + L-leucine <-> 4-methyl-2-oxopentanoate + L-glutamate  (cytosol)
   Genes: 526998.3.3521_18.peg or 526998.3.5769_18.peg

17. Valine Transaminase (VALTA), EC 2.6.1.42, 2.6.1.6
   2-Oxoglutarate + L-valine <-> 3-methyl-2-oxobutanoate + L-glutamate  (cytosol)
   Genes: 526998.3.3521_18.peg or 526998.3.5769_18.peg

18. 3-methyl-2-oxobutanoate synthase (3MOBS), EC 2.3.3.13, 4.1.3.12
   3-Carboxy-3-hydroxy-4-methylpentanoate + CoA + H+ <-> 3-methyl-2-oxobutanoate + Acetyl-CoA + H2O  (cytosol)
   Genes: 526998.3.5773.peg

19. pyruvatethiamin diphosphate acetaldehydetransferase (ACLS_a), EC 2.2.1.6
   H+ + Pyruvate + Thiamine diphosphate -> CO2 + Hydroxy ethyl Thiamin diphosphate  (cytosol)
   Genes: Bacillus_pseudomycoides_Rock1_4__.RAST.CDS.1929 or ((Bacillus_pseudomycoides_Rock1_4__.RAST.CDS.4940 or Bacillus_pseudomycoides_Rock1_4__.RAST.CDS.1278) and (Bacillus_pseudomycoides_Rock1_4__.RAST.CDS.4939 or Bacillus_pseudomycoides_Rock1_4__.RAST.CDS.5169 or Bacillus_pseudomycoides_Rock1_4__.RAST.CDS.1277 or Bacillus_pseudomycoides_Rock1_4__.RAST.CDS.5168)) or Bacillus_pseudomycoides_Rock1_4__.RAST.CDS.777 or (Bacillus_pseudomycoides_Rock1_4__.RAST.CDS.3401 and Bacillus_pseudomycoides_Rock1_4__.RAST.CDS.3402)

20. 2-Acetolactate pyruvate-lyase (carboxylating) (ACLS_b), EC 2.2.1.6
   (S)-2-Acetolactate + Thiamine diphosphate <-> Hydroxy ethyl Thiamin diphosphate + Pyruvate  (cytosol)
   Genes: 526998.3.3522_6.peg or 526998.3.3523_8.peg or 526998.3.5770_6.peg or 526998.3.5771_7.peg

21. Lipoamide synthase (LPAMS), EC 1.2.4.1
   S-Acetyldihydrolipoamide + Thiamine diphosphate -> Hydroxy ethyl Thiamin diphosphate + lipoamide  (cytosol)
   Genes: Bacillus_pseudomycoides_Rock1_4__.RAST.CDS.3402 and Bacillus_pseudomycoides_Rock1_4__.RAST.CDS.3401

22. 3-hydroxyisobutyryl-CoA hydrolase (3HBCOAHL), EC 3.1.2.4
   (S)-3-Hydroxyisobutyryl-CoA + H2O -> 3-hydroxy-2-methylpropanoate + CoA + H+  (cytosol)
   Genes: Bacillus_pseudomycoides_Rock1_4__.RAST.CDS.2103

23. 3 hydroxyisobutyrate dehydrogenase (HIBD), EC 1.1.1.31
   3-hydroxy-2-methylpropanoate + NAD+ -> 2-methyl-3-oxopropanoate + H+ + NADH  (cytosol)
   Genes: Bacillus_pseudomycoides_Rock1_4__.RAST.CDS.2099 or (Bacillus_pseudomycoides_Rock1_4__.RAST.CDS.4385 or Bacillus_pseudomycoides_Rock1_4__.RAST.CDS.4139)

24. methylmalonate-semialdehyde dehydrogenase (MMSAD1), EC 1.2.1.27
   2-methyl-3-oxopropanoate + CoA + NAD+ -> CO2 + NADH + Propanoyl-CoA  (cytosol)
   Genes: Bacillus_pseudomycoides_Rock1_4__.RAST.CDS.2804 or Bacillus_pseudomycoides_Rock1_4__.RAST.CDS.2100

25. (S)-2-methylbutanoyl-CoA:oxygen 2,3-oxidoreductase (ACOAD20), EC 1.3.8.1
   2 2-methylbutanoyl-CoA(4-) + O2 -> 2 2-methylcrotonoyl-CoA(4-) + 2 H2O  (cytosol)
   Genes: Bacillus_pseudomycoides_Rock1_4__.RAST.CDS.4729 or Bacillus_pseudomycoides_Rock1_4__.RAST.CDS.2098 or Bacillus_pseudomycoides_Rock1_4__.RAST.CDS.4730 or Bacillus_pseudomycoides_Rock1_4__.RAST.CDS.2577 or Bacillus_pseudomycoides_Rock1_4__.RAST.CDS.1234 or Bacillus_pseudomycoides_Rock1_4__.RAST.CDS.4388 or Bacillus_pseudomycoides_Rock1_4__.RAST.CDS.1657 or Bacillus_pseudomycoides_Rock1_4__.RAST.CDS.4137

26. 3-Methylbutanoyl-CoA:(acceptor) 2,3-oxidoreductase (ACOAD8), EC 1.3.8.4
   FAD + Isovaleryl-CoA <-> 3-methylbut-2-enoyl-CoA(4-) + FADH2  (cytosol)
   Genes: Bacillus_pseudomycoides_Rock1_4__.RAST.CDS.2198

27. Methylcrotonyl-CoA carboxylase (MCCCr), EC 6.4.1.4
   3-methylbut-2-enoyl-CoA(4-) + ATP + Bicarbonate <-> trans-3-methylglutaconyl-CoA(5-) + ADP + H+ + phosphate  (cytosol)
   Genes: (Bacillus_pseudomycoides_Rock1_4__.RAST.CDS.2205 or Bacillus_pseudomycoides_Rock1_4__.RAST.CDS.2199) and Bacillus_pseudomycoides_Rock1_4__.RAST.CDS.2209

28. (S)-3-Hydroxy-3-methylglutaryl-CoA hydro-lyase (MGCOAH), EC 4.2.1.18
   Hydroxymethylglutaryl-CoA <-> trans-3-methylglutaconyl-CoA(5-) + H2O  (cytosol)
   Genes: Bacillus_pseudomycoides_Rock1_4__.RAST.CDS.2208

29. acyl-CoA dehydrogenase (Isobutiryl-CoA) (ACOADH2), EC 1.3.8.1
   2 isobutyryl-CoA(4-) + O2 -> 2 2-Methylprop-2-enoyl-CoA + 2 H2O  (cytosol)
   Genes: Bacillus_pseudomycoides_Rock1_4__.RAST.CDS.4730 or Bacillus_pseudomycoides_Rock1_4__.RAST.CDS.4729 or Bacillus_pseudomycoides_Rock1_4__.RAST.CDS.2098 or Bacillus_pseudomycoides_Rock1_4__.RAST.CDS.4388 or Bacillus_pseudomycoides_Rock1_4__.RAST.CDS.1234 or Bacillus_pseudomycoides_Rock1_4__.RAST.CDS.2577 or Bacillus_pseudomycoides_Rock1_4__.RAST.CDS.1657 or Bacillus_pseudomycoides_Rock1_4__.RAST.CDS.4137

30. dihydroxy-acid dehydratase (2,3-dihydroxy-3-methylbutanoate) (DHAD1), EC 4.2.1.9
   (R)-2,3-Dihydroxy-3-methylbutanoate -> 3-methyl-2-oxobutanoate + H2O  (cytosol)
   Genes: 526998.3.3525.peg

31. (2R,3S)-3-methylmalate:NAD+ oxidoreductase (IPMD2)
   D-erythro-3-Methylmalate + NAD+ -> 2-Oxobutanoate + CO2 + NADH  (cytosol)
   Genes: 526998.3.5774.peg

32. 3-isopropylmalate dehydrogenase (EC 1.1.1.85) (IPMDr)
   3-Carboxy-2-hydroxy-4-methylpentanoate + NAD+ <-> 3-Carboxy-4-methyl-2-oxopentanoate + H+ + NADH  (cytosol)
   Genes: 526998.3.5774.peg

33. 2-Oxo-4-methyl-3-carboxypentanoate decarboxylation (OMCDC), EC 1.1.1.85
   3-Carboxy-4-methyl-2-oxopentanoate + H+ -> 4-methyl-2-oxopentanoate + CO2  (cytosol)

34. 3-isopropylmalate dehydratase (IPPMIa), EC 4.2.1.33
   3-Carboxy-2-hydroxy-4-methylpentanoate <-> 2-Isopropylmaleate + H2O  (cytosol)
   Genes: 526998.3.5775_15.peg or 526998.3.5776_16.peg

35. 2-isopropylmalate hydratase (IPPMIb), EC 4.2.1.33
   2-Isopropylmaleate + H2O <-> 3-Carboxy-3-hydroxy-4-methylpentanoate  (cytosol)
   Genes: 526998.3.5775_15.peg or 526998.3.5776_16.peg

36. ketol-acid reductoisomerase (2,3-dihydroxy-3-methylbutanoate) (KARA1), EC 1.1.1.86
   (R)-2,3-Dihydroxy-3-methylbutanoate + NADP+ <-> (S)-2-Acetolactate + H+ + NADPH  (cytosol)
   Genes: 526998.3.3524.peg or 526998.3.5772.peg

37. (S)-2-Acetolactate isomerase (ALACI), EC 5.4.99.3, 1.1.1.86
   (S)-2-Acetolactate <-> 2-Oxo-3-hydroxyisovalerate  (cytosol)
   Genes: 526998.3.3524.peg or 526998.3.5772.peg

38. ketol-acid reductoisomerase (2,3-dihydroxy-3-methylbutanoate) (KARA3), EC 1.1.1.86
   (R)-2,3-Dihydroxy-3-methylbutanoate + NADP+ <-> 2-Oxo-3-hydroxyisovalerate + H+ + NADPH  (cytosol)
   Genes: 526998.3.3524.peg or 526998.3.5772.peg

39. L-leucine:NAD+ oxidoreductase(deaminating) irreversible (LLEUD)
   H2O + L-leucine + NAD+ -> 4-methyl-2-oxopentanoate + H+ + NADH + Ammonium  (cytosol)
   Genes: Bacillus_pseudomycoides_Rock1_4__.RAST.CDS.3550 or Bacillus_pseudomycoides_Rock1_4__.RAST.CDS.3549 or Bacillus_pseudomycoides_Rock1_4__.RAST.CDS.3557

40. ile-L[c]:nad[c]+ oxidoreductase(deaminating) irreversible (L_ILE3MRi)
   H2O + L-isoleucine + NAD+ -> 3-methyl-2-oxopentanoate + H+ + NADH + Ammonium  (cytosol)
   Genes: Bacillus_pseudomycoides_Rock1_4__.RAST.CDS.3557 or Bacillus_pseudomycoides_Rock1_4__.RAST.CDS.3549 or Bacillus_pseudomycoides_Rock1_4__.RAST.CDS.3550

41. 2-Methylacetyl-CoA thiolase (MACCOAT), EC 2.3.1.16
   2-methylacetoacetyl-CoA(4-) + CoA -> Acetyl-CoA + Propanoyl-CoA  (cytosol)
   Genes: Bacillus_pseudomycoides_Rock1_4__.RAST.CDS.4727 or (Bacillus_pseudomycoides_Rock1_4__.RAST.CDS.3340 or Bacillus_pseudomycoides_Rock1_4__.RAST.CDS.4140 or Bacillus_pseudomycoides_Rock1_4__.RAST.CDS.4386 or Bacillus_pseudomycoides_Rock1_4__.RAST.CDS.2914)

42. methylmalonate-semialdehyde dehydrogenase (malonic semialdehyde) (MMSAD3), EC 1.2.1.27
   CoA + 3-oxopropanoate + NAD+ -> Acetyl-CoA + CO2 + NADH  (cytosol)
   Genes: Bacillus_pseudomycoides_Rock1_4__.RAST.CDS.2804 or Bacillus_pseudomycoides_Rock1_4__.RAST.CDS.2100